A KEGG organism pathway
Organism: Microbacterium elymi (Prokaryotes > Bacteria > Actinomycetota > Microbacterium)
Projected from a reference pathway through KEGG orthologs, so not all of it need apply to this organism.
Only part of this genome's gene assignments is listed here.

Reactions:
  Acarbose => Acarbose 7IV-phosphate. ATP + Acarbose <=> ADP + Acarbose 7IV-phosphate (R11184, EC 2.7.1.187). Catalysed by acarbose 7IV-phosphotransferase: L2X98_27610.

This pathway is Acarbose and validamycin biosynthesis - Microbacterium elymi.
KEGG pathway mely00525
Class: Metabolism > Biosynthesis of other secondary metabolites
